Glutathione metabolism in Rhamnella rubrinervis

Class: Sulfur metabolism. Proteins placed by automatic annotation (unreviewed entries).

Member: gamma-glutamyltransferase (EC 2.3.2.2); glutathione gamma-glutamate hydrolase (EC 3.4.19.13). Genes: FNV43_RR16853 (A0A8K0GZM0)
  an N-terminal (5-L-glutamyl)-[peptide] + an alpha-amino acid = 5-L-glutamyl amino acid + an N-terminal L-alpha-aminoacyl-[peptide] [RHEA:23904]
  glutathione + H2O = L-cysteinylglycine + L-glutamate [RHEA:28807]
  an S-substituted glutathione + H2O = an S-substituted L-cysteinylglycine + L-glutamate [RHEA:59468]
Member: gamma-glutamyltransferase (EC 2.3.2.2); glutathione gamma-glutamate hydrolase (EC 3.4.19.13). Genes: FNV43_RR18722 (A0A8K0E492), FNV43_RR16852 (A0A8K0GZJ4)
  an N-terminal (5-L-glutamyl)-[peptide] + an alpha-amino acid = 5-L-glutamyl amino acid + an N-terminal L-alpha-aminoacyl-[peptide] [RHEA:23904]
  an S-substituted glutathione + H2O = an S-substituted L-cysteinylglycine + L-glutamate [RHEA:59468]
  glutathione + H2O = L-cysteinylglycine + L-glutamate [RHEA:28807]
